Vesicle trafficking > post-Golgi trafficking > target membrane fusion > membrane fusion complexes > Qb-type SNARE components > Sec20-group component
Helianthus annuus, MapMan bin assignment (PLAZA 5.0)

Identifier: 22.3.5.1.2.5
Parent bin: Vesicle trafficking > post-Golgi trafficking > target membrane fusion > membrane fusion complexes > Qb-type SNARE components

Genes assigned to this bin (1):
- HanXRQChr01g0011201
